Fatty Acid Degradation in Bacillus cecembensis DSM 21993
Subsystem of EMBL GEMs Bacillus cecembensis DSM 21993, a genome-scale metabolic model of Bacillus cecembensis DSM 21993. It holds 3 reactions and 8 genes.
The model file names no subsystems; reactions are grouped by the subsystem or pathway that their identifiers have in BiGG, VMH, KEGG or MetaCyc, so a group may be only a fragment of its pathway.

reaction | equation | compartment | EC | gene rule | PMID
Acyl-CoA dehydrogenase (butanoyl-CoA) | Crotonoyl-CoA + H+ + NADH → Butanoyl-CoA + NAD+ | cytosol | 1.3.99.2 | WP_057983626.1 or WP_057986674.1 or WP_057986696.1 or WP_057986698.1 or WP_057989585.1 | -
Acyl-CoA dehydrogenase (hexanoyl-CoA) | H+ + Trans-Hex-2-enoyl-CoA + NADH → Hexanoyl-CoA (n-C6:0CoA) + NAD+ | cytosol | 1.3.1.44 | WP_057986696.1 or WP_057986698.1 | -
Fatty acid  CoA ligase  tetradecanoate | ATP + CoA + Tetradecanoate (n-C14:0) → AMP + Diphosphate + Tetradecanoyl-CoA (n-C14:0CoA) | cytosol | - | WP_057987294.1 or WP_057987584.1 or WP_057989852.1 | -

Genes: WP_057983626.1, WP_057986674.1, WP_057986696.1, WP_057986698.1, WP_057989585.1, WP_057987294.1, WP_057987584.1, WP_057989852.1